Organism: Asparagus officinalis. Proteins placed by automatic annotation (unreviewed entries).

Sub-pathway: agmatine from L-arginine
Step 1 of 1: arginine decarboxylase (EC 4.1.1.19). Genes: A4U43_UnF8600 (A0A1R3L5Y1), A4U43_C04F23880 (A0A5P1F3A6)
  L-arginine + H(+) = agmatine + CO2 [RHEA:17641]

Pathway: agmatine biosynthesis (amine and polyamine biosynthesis) in Asparagus officinalis.
